Organism: Magnolia biondii
Source: MapMan bin assignment (PLAZA 5.0)

Genes assigned to this bin (1):
- MBI12_g02094_MAGBIO

MapMan bin: RNA biosynthesis > DNA-dependent RNA polymerase (Pol) complexes > Pol IV catalytic components > subunit 1
Identifier: 15.1.4.1
Parent bin: RNA biosynthesis > DNA-dependent RNA polymerase (Pol) complexes > Pol IV catalytic components
